Glutathione metabolism in unclassified Christensenellaceae-Catabacteriaceae (metagenomic species pangenome msp_0424)
Subsystem of Gut microbiome atlas model msp_0424, a genome-scale metabolic model of unclassified Christensenellaceae-Catabacteriaceae (metagenomic species pangenome msp_0424). It holds 3 reactions.
The model file names no subsystems; reactions are grouped by the subsystem or pathway that their identifiers have in BiGG, VMH, KEGG or MetaCyc, so a group may be only a fragment of its pathway.

- H2O2 + 2 GSH -> 2 H2O + Oxidized glutathione in the cytosol. Glutathione:hydrogen-peroxide oxidoreductase (EC 1.11.1.9), no gene assigned.
- H2O + GSH <-> L-Glutamate + Cys-Gly in the cytosol. glutathione hydralase (periplasmic) (EC 2.3.2.2, 3.4.11.4), no gene assigned.
- H2O + Cys-Gly <-> Glycine + L-Cysteine in the cytosol. membrane alanyl aminopeptidase (EC 3.4.11.2, 3.4.11.1, 3.4.11.23, 3.4.13.3), no gene assigned.